Dimethylallyl diphosphate biosynthesis in Nesterenkonia alkaliphila

Class: Isoprenoid biosynthesis. Proteins placed by automatic annotation (unreviewed entries).

Sub-pathway: dimethylallyl diphosphate from (2E)-4-hydroxy-3-methylbutenyl diphosphate
Step 1 of 1: 4-hydroxy-3-methylbut-2-enyl diphosphate reductase (EC 1.17.7.4). Genes: ispH (GNZ21_00575, A0A7K1UEK3)
  dimethylallyl diphosphate + 2 oxidized [2Fe-2S]-[ferredoxin] + H2O = (2E)-4-hydroxy-3-methylbut-2-enyl diphosphate + 2 reduced [2Fe-2S]-[ferredoxin] + 2 H(+) [RHEA:24825]
  isopentenyl diphosphate + 2 oxidized [2Fe-2S]-[ferredoxin] + H2O = (2E)-4-hydroxy-3-methylbut-2-enyl diphosphate + 2 reduced [2Fe-2S]-[ferredoxin] + 2 H(+) [RHEA:24488]
